Phospholipid metabolism in Trinickia dinghuensis

Class: Lipid metabolism. Proteins placed by automatic annotation (unreviewed entries).

Member: acyl phosphate:glycerol-3-phosphate acyltransferase (EC 2.3.1.275). Genes: plsY (DWV00_04275, A0A3D8K3P7)
  an acyl phosphate + sn-glycerol 3-phosphate = a 1-acyl-sn-glycero-3-phosphate + phosphate [RHEA:34075]
Member: phosphate acyltransferase (EC 2.3.1.274). Genes: plsX (DWV00_20895, A0A3D8JWU5)
  a fatty acyl-[ACP] + phosphate = an acyl phosphate + holo-[ACP] [RHEA:42292]
